Organism: Runella aurantiaca. Proteins placed by automatic annotation (unreviewed entries).

Sub-pathway: L-alanine and anthranilate from L-kynurenine
Step 1 of 1: kynureninase (EC 3.7.1.3). Genes: kynU (DVG78_13730, A0A369I669)
  3-hydroxy-L-kynurenine + H2O = 3-hydroxyanthranilate + L-alanine + H(+) [RHEA:25143]
  L-kynurenine + H2O = anthranilate + L-alanine + H(+) [RHEA:16813]

Pathway: L-kynurenine degradation (amino-acid degradation) in Runella aurantiaca.
